# Galactose metabolism - Pseudoalteromonas translucida KMM 520
KEGG pathway ptn00052
Organism: Pseudoalteromonas translucida KMM 520 (Prokaryotes > Bacteria > other Gammaproteobacteria > Pseudoalteromonas)
Genes are placed on KEGG's reference pathway by orthology. The organism may not use every step.
Class: Metabolism > Carbohydrate metabolism

[Galactose degradation, Leloir pathway, galactose => alpha-D-glucose-1P (module M00632, complete in this genome)]
1. D-Galactose <=> alpha-D-Galactose (R10619, EC 5.1.3.3). Catalysed by aldose 1-epimerase: galM (PTRA_a2196).
2. alpha-D-Galactose => alpha-D-Galactose 1-phosphate. ATP + alpha-D-Galactose <=> ADP + alpha-D-Galactose 1-phosphate (R01092, EC 2.7.1.6). Catalysed by galactokinase: galK (PTRA_a2199).
3. alpha-D-Galactose 1-phosphate + UDP-glucose <=> UDP-alpha-D-galactose + D-Glucose 1-phosphate. UDP-glucose + alpha-D-Galactose 1-phosphate <=> D-Glucose 1-phosphate + UDP-alpha-D-galactose (R00955, EC 2.7.7.12). Catalysed by UDPglucose--hexose-1-phosphate uridylyltransferase: galT (PTRA_a2200).
4. UDP-alpha-D-galactose <=> UDP-glucose. UDP-glucose <=> UDP-alpha-D-galactose (R00291, EC 5.1.3.2). Catalysed by UDP-glucose 4-epimerase: galE (PTRA_a0539).

[Further reactions]
  alpha-D-Glucose <=> alpha-D-Glucose 6-phosphate. ATP + alpha-D-Glucose <=> ADP + alpha-D-Glucose 6-phosphate (R01786, EC 2.7.1.2). Catalysed by glucokinase: glk (PTRA_a1719).
  Sucrose => D-Glucose + D-Fructose. Sucrose + H2O <=> D-Fructose + D-Glucose (R00801, EC 3.2.1.20). Catalysed by alpha-glucosidase: malZ (PTRA_a1704), malZ (PTRA_a3395).
  D-Glucose 1-phosphate <=> UDP-glucose. UTP + D-Glucose 1-phosphate <=> Diphosphate + UDP-glucose (R00289, EC 2.7.7.9). Catalysed by UTP--glucose-1-phosphate uridylyltransferase: galU (PTRA_a0449), galU (PTRA_a0849).
  D-Glucose 1-phosphate <=> alpha-D-Glucose 6-phosphate (R00959, EC 5.4.2.2). Catalysed by phosphoglucomutase: pgm (PTRA_a2029).

[Compounds on the reference map, across all species]
UDP-glucose; D-Glucose; UDP-alpha-D-galactose; D-Fructose 6-phosphate; Sucrose; D-Fructose; D-Glucose 1-phosphate; Glycerone phosphate; Glycerol; D-Glyceraldehyde 3-phosphate; D-Galactose; myo-Inositol; D-Mannose; Lactose; alpha-D-Glucose; alpha-D-Galactose 1-phosphate; Raffinose; D-Glyceraldehyde; alpha-D-Glucose 6-phosphate; D-Sorbitol; D-Tagatose; D-Galactonate; alpha-D-Galactose; D-Tagatose 6-phosphate; D-Galactose 6-phosphate; N-Acetyl-D-galactosamine; 2-Dehydro-3-deoxy-D-galactonate; alpha-D-Galactosyl-(1->3)-1D-myo-inositol; 2-Dehydro-3-deoxy-6-phospho-D-galactonate; Stachyose; Galactitol; D-Galactosamine; D-Galactono-1,5-lactone; D-Galactono-1,4-lactone; UDP-alpha-D-galactofuranose; D-Tagatose 1,6-bisphosphate; Lactose 6'-phosphate; Melibiitol; Epimelibiose; 3-beta-D-Galactosyl-sn-glycerol; Melibiose; D-Gal alpha 1->6D-Gal alpha 1->6D-Glucose; Galactan; Galactitol 1-phosphate; N-Acetyl-D-galactosamine 6-phosphate; D-Galactosamine 6-phosphate

[Modules complete in this genome]
  Galactose degradation, Leloir pathway, galactose => alpha-D-glucose-1P (M00632)
  UDP-Gal biosynthesis, Gal => UDP-Gal (M00554)

[Related pathways]
  Glycolysis / Gluconeogenesis; Pentose phosphate pathway; Pentose and glucuronate interconversions; Fructose and mannose metabolism; Amino sugar and nucleotide sugar metabolism
